Organism: Eudyptes filholi. Proteins placed by automatic annotation (unreviewed entries).

Member: diacylglycerol kinase (ATP) (EC 2.7.1.107). Genes: DGKH (FQV13_0013205, A0A8K0BDR1), DGKD_0 (FQV13_0002445, A0A8K0FHM2)
  a 1,2-diacyl-sn-glycerol + ATP = a 1,2-diacyl-sn-glycero-3-phosphate + ADP + H(+) [RHEA:10272]
  1,2-di-(9Z-octadecenoyl)-sn-glycerol + ATP = 1,2-di-(9Z-octadecenoyl)-sn-glycero-3-phosphate + ADP + H(+) [RHEA:40327]
Member: diacylglycerol kinase (ATP) (EC 2.7.1.107); acylglycerol kinase (EC 2.7.1.94); ceramide kinase (EC 2.7.1.138). Genes: AGK (FQV13_0001774, A0A8K0BEN1)
  a 1,2-diacyl-sn-glycerol + ATP = a 1,2-diacyl-sn-glycero-3-phosphate + ADP + H(+) [RHEA:10272]
  1,2-di-(9Z-octadecenoyl)-sn-glycerol + ATP = 1,2-di-(9Z-octadecenoyl)-sn-glycero-3-phosphate + ADP + H(+) [RHEA:40327]
  a 1-acyl-sn-glycerol + ATP = a 1-acyl-sn-glycero-3-phosphate + ADP + H(+) [RHEA:33747]
  1-(5Z,8Z,11Z,14Z-eicosatetraenoyl)-sn-glycerol + ATP = 1-(5Z,8Z,11Z,14Z-eicosatetraenoyl)-sn-glycero-3-phosphate + ADP + H(+) [RHEA:43328]
  a monoacylglycerol + ATP = a monoacyl-sn-glycero-3-phosphate + ADP + H(+) [RHEA:19293]
  a 2-acylglycerol + ATP = a 2-acyl-sn-glycerol 3-phosphate + ADP + H(+) [RHEA:39847]
  1-(9Z-octadecenoyl)-sn-glycerol + ATP = 1-(9Z-octadecenoyl)-sn-glycero-3-phosphate + ADP + H(+) [RHEA:41079]
  1-hexadecanoyl-sn-glycerol + ATP = 1-hexadecanoyl-sn-glycero-3-phosphate + ADP + H(+) [RHEA:43308]
  N-(hexanoyl)sphing-4-enine + ATP = N-hexanoylsphing-4-enine 1-phosphate + ADP + H(+) [RHEA:43312]
  2-(5Z,8Z,11Z,14Z-eicosatetraenoyl)-glycerol + ATP = 2-(5Z,8Z,11Z,14Z-eicosatetraenoyl)-sn-glycero-3-phosphate + ADP + H(+) [RHEA:43316]
  an N-acylsphing-4-enine + ATP = an N-acylsphing-4-enine 1-phosphate + ADP + H(+) [RHEA:17929]
Member: diacylglycerol kinase (ATP) (EC 2.7.1.107). Genes: DGKB_1 (FQV13_0008895, A0A8K0BHB7)
  a 1,2-diacyl-sn-glycerol + ATP = a 1,2-diacyl-sn-glycero-3-phosphate + ADP + H(+) [RHEA:10272]
  1,2-di-(9Z-octadecenoyl)-sn-glycerol + ATP = 1,2-di-(9Z-octadecenoyl)-sn-glycero-3-phosphate + ADP + H(+) [RHEA:40327]
  1-octadecanoyl-2-(5Z,8Z,11Z,14Z-eicosatetraenoyl)-sn-glycerol + ATP = 1-octadecanoyl-2-(5Z,8Z,11Z,14Z-eicosatetraenoyl)-sn-glycero-3-phosphate + ADP + H(+) [RHEA:40323]
  1,2-didecanoyl-sn-glycerol + ATP = 1,2-didecanoyl-sn-glycero-3-phosphate + ADP + H(+) [RHEA:43428]
Member: diacylglycerol kinase (ATP) (EC 2.7.1.107); alkylglycerol kinase (EC 2.7.1.93). Genes: Dgkq (FQV13_0001632, A0A8K0BHN2)
  a 1,2-diacyl-sn-glycerol + ATP = a 1,2-diacyl-sn-glycero-3-phosphate + ADP + H(+) [RHEA:10272]
  1,2-di-(9Z-octadecenoyl)-sn-glycerol + ATP = 1,2-di-(9Z-octadecenoyl)-sn-glycero-3-phosphate + ADP + H(+) [RHEA:40327]
  1-octadecanoyl-2-(5Z,8Z,11Z,14Z-eicosatetraenoyl)-sn-glycerol + ATP = 1-octadecanoyl-2-(5Z,8Z,11Z,14Z-eicosatetraenoyl)-sn-glycero-3-phosphate + ADP + H(+) [RHEA:40323]
  1-O-alkyl-2-acyl-sn-glycerol + ATP = 1-O-alkyl-2-acyl-sn-glycero-3-phosphate + ADP + H(+) [RHEA:44072]
  a 1-O-alkyl-sn-glycerol + ATP = a 1-O-alkyl-sn-glycero-3-phosphate + ADP + H(+) [RHEA:16937]
  1-O-hexadecyl-2-acetyl-sn-glycerol + ATP = 1-O-hexadecyl-2-acetyl-sn-glycero-3-phosphate + ADP + H(+) [RHEA:41676]
  1-O-hexadecyl-sn-glycerol + ATP = 1-O-hexadecyl-sn-glycero-3-phosphate + ADP + H(+) [RHEA:41672]
Member: diacylglycerol kinase (ATP) (EC 2.7.1.107). Genes: DGKE (FQV13_0003029, A0A8K0B935)
  a 1,2-diacyl-sn-glycerol + ATP = a 1,2-diacyl-sn-glycero-3-phosphate + ADP + H(+) [RHEA:10272]
  1,2-di-(9Z-octadecenoyl)-sn-glycerol + ATP = 1,2-di-(9Z-octadecenoyl)-sn-glycero-3-phosphate + ADP + H(+) [RHEA:40327]
  1-octadecanoyl-2-(9Z,12Z)-octadecadienoyl-sn-glycerol + ATP = 1-octadecanoyl-2-(9Z,12Z-octadecadienoyl)-sn-glycero-3-phosphate + ADP + H(+) [RHEA:40339]
  1,2-di-(5Z,8Z,11Z,14Z)-eicosatetraenoyl-sn-glycerol + ATP = 1,2-di-(5Z,8Z,11Z,14Z)-eicosatetraenoyl-sn-glycero-3-phosphate + ADP + H(+) [RHEA:40351]
  1-hexadecanoyl-2-(5Z,8Z,11Z,14Z-eicosatetraenoyl)-sn-glycerol + ATP = 1-hexadecanoyl-2-(5Z,8Z,11Z,14Z-eicosatetraenoyl)-sn-glycero-3-phosphate + ADP + H(+) [RHEA:40335]
  1-eicosanoyl-2-(5Z,8Z,11Z,14Z)-eicosatetraenoyl-sn-glycerol + ATP = 1-eicosanoyl-2-(5Z,8Z,11Z,14Z)-eicosatetraenoyl-sn-glycero-3-phosphate + ADP + H(+) [RHEA:40331]
  1,2-di-(9Z,12Z-octadecadienoyl)-sn-glycerol + ATP = 1,2-di-(9Z,12Z-octadecadienoyl)-sn-glycero-3-phosphate + ADP + H(+) [RHEA:40355]
Member: diacylglycerol kinase (ATP) (EC 2.7.1.107). Genes: DGKD_1 (FQV13_0008096, A0A8K0BD99)
  1,2-di-(9Z-octadecenoyl)-sn-glycerol + ATP = 1,2-di-(9Z-octadecenoyl)-sn-glycero-3-phosphate + ADP + H(+) [RHEA:40327]
  a 1,2-diacyl-sn-glycerol + ATP = a 1,2-diacyl-sn-glycero-3-phosphate + ADP + H(+) [RHEA:10272]
Member: diacylglycerol kinase (ATP) (EC 2.7.1.107). Genes: DGKI (FQV13_0007611, A0A8K0BHQ8)
  1,2-di-(9Z-octadecenoyl)-sn-glycerol + ATP = 1,2-di-(9Z-octadecenoyl)-sn-glycero-3-phosphate + ADP + H(+) [RHEA:40327]
  a 1,2-diacyl-sn-glycerol + ATP = a 1,2-diacyl-sn-glycero-3-phosphate + ADP + H(+) [RHEA:10272]
  1-octadecanoyl-2-(5Z,8Z,11Z,14Z-eicosatetraenoyl)-sn-glycerol + ATP = 1-octadecanoyl-2-(5Z,8Z,11Z,14Z-eicosatetraenoyl)-sn-glycero-3-phosphate + ADP + H(+) [RHEA:40323]
Member: diacylglycerol kinase (ATP) (EC 2.7.1.107); alkylglycerol kinase (EC 2.7.1.93). Genes: DGKZ (FQV13_0000273, A0A8K0FRN1)
  1,2-di-(9Z-octadecenoyl)-sn-glycerol + ATP = 1,2-di-(9Z-octadecenoyl)-sn-glycero-3-phosphate + ADP + H(+) [RHEA:40327]
  a 1,2-diacyl-sn-glycerol + ATP = a 1,2-diacyl-sn-glycero-3-phosphate + ADP + H(+) [RHEA:10272]
  1-octadecanoyl-2-(5Z,8Z,11Z,14Z-eicosatetraenoyl)-sn-glycerol + ATP = 1-octadecanoyl-2-(5Z,8Z,11Z,14Z-eicosatetraenoyl)-sn-glycero-3-phosphate + ADP + H(+) [RHEA:40323]
  1,2-didecanoyl-sn-glycerol + ATP = 1,2-didecanoyl-sn-glycero-3-phosphate + ADP + H(+) [RHEA:43428]
  a 1-O-alkyl-sn-glycerol + ATP = a 1-O-alkyl-sn-glycero-3-phosphate + ADP + H(+) [RHEA:16937]
  1-O-hexadecyl-2-acetyl-sn-glycerol + ATP = 1-O-hexadecyl-2-acetyl-sn-glycero-3-phosphate + ADP + H(+) [RHEA:41676]
  1-O-hexadecyl-sn-glycerol + ATP = 1-O-hexadecyl-sn-glycero-3-phosphate + ADP + H(+) [RHEA:41672]
  1-O-alkyl-2-acyl-sn-glycerol + ATP = 1-O-alkyl-2-acyl-sn-glycero-3-phosphate + ADP + H(+) [RHEA:44072]
  1-O-hexadecyl-2-(9Z-octadecenoyl)-sn-glycerol + ATP = 1-O-hexadecyl-2-(9Z-octadecenoyl)-sn-glycero-3-phosphate + ADP + H(+) [RHEA:40407]
  1-O-hexadecyl-2-(5Z,8Z,11Z,14Z-eicosatetraenoyl)-sn-glycerol + ATP = 1-O-hexadecyl-2-(5Z,8Z,11Z,14Z-eicosatetraenoyl)-sn-glycero-3-phosphate + ADP + H(+) [RHEA:40403]
  1-hexadecanoyl-2-(9Z-octadecenoyl)-sn-glycerol + ATP = 1-hexadecanoyl-2-(9Z-octadecenoyl)-sn-glycero-3-phosphate + ADP + H(+) [RHEA:43416]
  1-hexadecanoyl-2-(5Z,8Z,11Z,14Z-eicosatetraenoyl)-sn-glycerol + ATP = 1-hexadecanoyl-2-(5Z,8Z,11Z,14Z-eicosatetraenoyl)-sn-glycero-3-phosphate + ADP + H(+) [RHEA:40335]
  1,2-di-(5Z,8Z,11Z,14Z)-eicosatetraenoyl-sn-glycerol + ATP = 1,2-di-(5Z,8Z,11Z,14Z)-eicosatetraenoyl-sn-glycero-3-phosphate + ADP + H(+) [RHEA:40351]
  1-eicosanoyl-2-(5Z,8Z,11Z,14Z)-eicosatetraenoyl-sn-glycerol + ATP = 1-eicosanoyl-2-(5Z,8Z,11Z,14Z)-eicosatetraenoyl-sn-glycero-3-phosphate + ADP + H(+) [RHEA:40331]
  1-octadecanoyl-2-(4Z,7Z,10Z,13Z,16Z,19Z-docosahexaenoyl)-sn-glycerol + ATP = 1-octadecanoyl-2-(4Z,7Z,10Z,13Z,16Z,19Z-docosahexaenoyl)-sn-glycero-3-phosphate + ADP + H(+) [RHEA:40359]
  1-octadecanoyl-2-(9Z-octadecenoyl)-sn-glycerol + ATP = 1-octadecanoyl-2-(9Z-octadecenoyl)-sn-glycero-3-phosphate + ADP + H(+) [RHEA:43424]
  1,2-ditetradecanoyl-sn-glycerol + ATP = 1,2-ditetradecanoyl-sn-glycero-3-phosphate + ADP + H(+) [RHEA:43444]
  1-(9Z-octadecenoyl)-2-hexadecanoyl-sn-glycerol + ATP = 1-(9Z)-octadecenoyl-2-hexadecanoyl-sn-glycero-3-phosphate + ADP + H(+) [RHEA:43420]

Pathway: glycerolipid metabolism (lipid metabolism) in Eudyptes filholi.
